# Vesicle trafficking > exocytic trafficking > Exocyst complex > component SEC10

Organism: Durio zibethinus
Source: MapMan bin assignment (PLAZA 5.0)

Genes assigned to this bin (2):
- Duzib205G0971
- Duzib068G0821

Identifier: 22.5.1.6
Parent bin: Vesicle trafficking > exocytic trafficking > Exocyst complex
